Organism: Prunus persica
Source: PlantRegMap
Method: promoter motif matches that lie in conserved elements or pass the FunTFBS conservation filter

Targets with a functional binding site (FunTFBS) (4):
Prupe.1G426600, Prupe.6G243700, Prupe.1G360100, Prupe.7G237700

Targets with a motif in a conserved element (42):
Prupe.6G360900, Prupe.3G271200, Prupe.6G090800, Prupe.2G237700, Prupe.8G107600, Prupe.7G129600, Prupe.2G171800, Prupe.3G184100, Prupe.1G415100, Prupe.5G197600, Prupe.1G279400, Prupe.6G333500, Prupe.6G258000, Prupe.6G067300, Prupe.5G087200, Prupe.6G195700, Prupe.6G291300, Prupe.8G223000, Prupe.5G075400, Prupe.6G355000, Prupe.8G216000, Prupe.6G104900, Prupe.6G168800, Prupe.4G129300, Prupe.6G298200,
Prupe.1G295400, Prupe.1G122900, Prupe.4G247800, Prupe.6G276500, Prupe.7G098200, Prupe.7G095200, Prupe.6G179800, Prupe.6G320100, Prupe.6G231300, Prupe.6G254300, Prupe.6G362900, Prupe.7G217000, Prupe.8G105900, Prupe.7G151500, Prupe.3G281300, Prupe.2G095100, Prupe.6G238300

Regulon: Prupe.8G002500 targets
